Organism: Kytococcus sedentarius DSM 20547. Proteins placed by automatic annotation (unreviewed entries).

Member: maltokinase (EC 2.7.1.175). Genes: glgB (Ksed_09520, C7NFZ8)
  D-maltose + ATP = alpha-maltose 1-phosphate + ADP + H(+) [RHEA:31915]

Pathway: glycogen biosynthesis (glycan biosynthesis) in Kytococcus sedentarius DSM 20547.
